MapMan bin: DNA damage response > nonhomologous end-joining (NHEJ) repair > Ku70-Ku80 helicase complex
Species: Miscanthus sinensis
Database: MapMan bin assignment (PLAZA 5.0)
Identifier: 14.4.1
Parent bin: DNA damage response > nonhomologous end-joining (NHEJ) repair
Child terms with annotated genes: DNA damage response > nonhomologous end-joining (NHEJ) repair > Ku70-Ku80 helicase complex > component KU70 (2); DNA damage response > nonhomologous end-joining (NHEJ) repair > Ku70-Ku80 helicase complex > component KU80 (2)

DNA damage response > nonhomologous end-joining (NHEJ) repair > Ku70-Ku80 helicase complex > component KU70 (2):
- Misin04G006500
- Misin04G059600

DNA damage response > nonhomologous end-joining (NHEJ) repair > Ku70-Ku80 helicase complex > component KU80 (2):
Misin01G000300, Misin16G027100
